MapMan bin: Protein biosynthesis > ribosome biogenesis > small ribosomal subunit (SSU) > SSU processome > pre-40S ribosomal subunit nuclear assembly > UtpB module > assembly factor (PWP2/UTP1)
Species: Beta vulgaris
Database: MapMan bin assignment (PLAZA 5.0)
Identifier: 17.1.3.2.1.3.5
Parent bin: Protein biosynthesis > ribosome biogenesis > small ribosomal subunit (SSU) > SSU processome > pre-40S ribosomal subunit nuclear assembly > UtpB module

Genes assigned to this bin (1):
- EL10Ac9g21952
